Pathway: RNA polymerase - Paracoccus jeotgali
KEGG pathway paru03020
Organism: Paracoccus jeotgali (Prokaryotes > Bacteria > Alphaproteobacteria > Paracoccus)
Derived from the reference map by orthology, which does not show that the pathway is active here.
Class: Genetic Information Processing > Transcription

Genes:
  rpoB (CYR75_02125): DNA-directed RNA polymerase subunit beta [K03043; EC 2.7.7.6]
  rpoC (CYR75_02130): DNA-directed RNA polymerase subunit beta' [K03046; EC 2.7.7.6]
  CYR75_08060: DNA-directed RNA polymerase subunit alpha [K03040; EC 2.7.7.6]
  CYR75_08820: DNA-directed RNA polymerase subunit omega [K03060; EC 2.7.7.6]
